Organism: Algoriphagus lacus. Proteins placed by automatic annotation (unreviewed entries).

Sub-pathway: chorismate from D-erythrose 4-phosphate and phosphoenolpyruvate
Step 3 of 7: 3-dehydroquinate dehydratase (EC 4.2.1.10). Genes: aroQ (D0X99_02640, A0A418PWR7)
  3-dehydroquinate = 3-dehydroshikimate + H2O [RHEA:21096]
Step 5 of 7: shikimate kinase (EC 2.7.1.71). Genes: aroK (D0X99_06455, A0A418PUX8)
  shikimate + ATP = 3-phosphoshikimate + ADP + H(+) [RHEA:13121]
Step 6 of 7: 3-phosphoshikimate 1-carboxyvinyltransferase (EC 2.5.1.19). Genes: D0X99_12265 (A0A418PRM7)
  3-phosphoshikimate + phosphoenolpyruvate = 5-O-(1-carboxyvinyl)-3-phosphoshikimate + phosphate [RHEA:21256]
Step 7 of 7: chorismate synthase (EC 4.2.3.5). Genes: aroC (D0X99_02630, A0A418PWS2)
  5-O-(1-carboxyvinyl)-3-phosphoshikimate = chorismate + phosphate [RHEA:21020]

Pathway: chorismate biosynthesis (metabolic intermediate biosynthesis) in Algoriphagus lacus.
